EMBL GEMs Hyphomonas neptunium ATCC 15444: 4 hydroxyphenylacetate catabolism
Organism: Hyphomonas neptunium ATCC 15444
6 reactions and 2 genes.
The model file names no subsystems; reactions are grouped by the subsystem or pathway that their identifiers have in BiGG, VMH, KEGG or MetaCyc, so a group may be only a fragment of its pathway.

reaction | equation | compartment | EC | gene rule | PMID
3 4 dihydroxyphenylacetate 2 3 dioxygenase | O2 + 3-4-Dihydroxyphenylacetate -> H+ + 2-Hydroxy-5-carboxymethylmuconate-Semialdehyde | cytosol | 1.13.11.15 | - | -
4 carboxy 2 hydroxymuconate 6 semialdehyde dehydrogenase | H2O + NAD+ + 2-Hydroxy-5-carboxymethylmuconate-Semialdehyde -> 2 H+ + NADH + 5-Carboxymethyl-2-hydroxymuconate | cytosol | 1.2.1.60 | - | -
5 carboxymethyl 2 hydroxymuconate delta isomerase | 5-Carboxymethyl-2-hydroxymuconate -> 5-Carboxy-2-oxohept-3-enedioate | cytosol | 5.3.3.10 | - | -
5 carboxy 2 oxohept 3 enedioate decarboxylation | H+ + 5-Carboxy-2-oxohept-3-enedioate -> CO2 + 2-Hydroxyhepta-2-4-dienedioate | cytosol | - | WP_011647132.1 or WP_011647211.1 | -
2hh24dd hydratase | H2O + 2-Hydroxyhepta-2-4-dienedioate -> 4-Hydroxy-2-ketopimelate | cytosol | - | - | -
4h2kpi Lyase | 4-Hydroxy-2-ketopimelate -> Pyruvate + Succinic semialdehyde | cytosol | 4.1.2.52 | - | -

Genes: WP_011647132.1, WP_011647211.1